Oxidative Phosphorylation in Brevundimonas vesicularis FDAARGOS 289
Subsystem of EMBL GEMs Brevundimonas vesicularis FDAARGOS 289, a genome-scale metabolic model of Brevundimonas vesicularis FDAARGOS 289. It holds 18 reactions and 19 genes.
The model file names no subsystems; reactions are grouped by the subsystem or pathway that their identifiers have in BiGG, VMH, KEGG or MetaCyc, so a group may be only a fragment of its pathway.

- 2 H+ [cytosol] + 0.5 O2 [cytosol] + Ubiquinol-8 [cytosol] -> H2O [cytosol] + Ubiquinone-8 [cytosol] + 2 H+ [extracellular space]. Cytochrome oxidase bd (ubiquinol-8: 2 protons), encoded by cydB [WP_066626290_1] and CEP68_RS19985 [WP_066626482_1].
- 2 H+ [cytosol] + 0.5 O2 [cytosol] + Ubiquinol-8 [cytosol] -> H2O [cytosol] + Ubiquinone-8 [cytosol] + 2 H+ [periplasm]. Cytochrome oxidase bd (ubiquinol-8: 2 protons) (periplasm), encoded by cydB [WP_066626290_1] and CEP68_RS19985 [WP_066626482_1].
- 2.5 H+ [cytosol] + 0.5 O2 [cytosol] + Ubiquinol-8 [cytosol] -> H2O [cytosol] + Ubiquinone-8 [cytosol] + 2.5 H+ [extracellular space]. Cytochrome oxidase bo3 (ubiquinol-8: 2.5 protons), encoded by cyoC [WP_039248366_1] and cyoB [WP_066626539_1] and cyoD [WP_084375354_1] and WP_088582887.1.
- 4 H+ [cytosol] + 0.5 O2 [cytosol] + Ubiquinol-8 [cytosol] -> H2O [cytosol] + Ubiquinone-8 [cytosol] + 4 H+ [periplasm]. Cytochrome oxidase bo3 (ubiquinol-8: 4 protons) (periplasm), encoded by cyoC [WP_039248366_1] and cyoB [WP_066626539_1] and cyoD [WP_084375354_1] and WP_088582887.1.
- 2-Demethylmenaquinol 8 [cytosol] + Dimethyl sulfoxide [extracellular space] -> 2-Demethylmenaquinone 8 [cytosol] + Dimethyl sulfide [extracellular space] + H2O [extracellular space]. Dimethyl sulfoxide reductase (Demethylmenaquinol 8), no gene assigned.
- Ubiquinone-8 [cytosol] + D-Glucose [extracellular space] + H2O [extracellular space] -> Ubiquinol-8 [cytosol] + D-Gluconate [extracellular space] + H+ [extracellular space]. Glucose dehydrogenase (ubiquinone-8 as acceptor), encoded by CEP68_RS28290 [WP_066626840_1].
- Ubiquinone-8 [cytosol] + D-Glucose [periplasm] + H2O [periplasm] -> Ubiquinol-8 [cytosol] + D-Gluconate [periplasm] + H+ [periplasm]. Glucose dehydrogenase (ubiquinone-8 as acceptor) (periplasm), encoded by CEP68_RS28290 [WP_066626840_1] or CEP68_RS23635 [WP_066628134_1].
- L-Lactate + Ubiquinone-8 -> Pyruvate + Ubiquinol-8 in the cytosol. L-Lactate dehydrogenase (ubiquinone) (EC 1.1.2.3), encoded by lldD [WP_066624352_1].
- H+ + NADPH + Ubiquinone-8 -> NADP+ + Ubiquinol-8 in the cytosol. NADPH Quinone Reductase (Ubiquinone-8), encoded by CEP68_RS32470 [WP_088582810_1].
- NAD+ + NADPH -> NADH + NADP+ in the cytosol. NAD transhydrogenase (EC 1.6.1.3), encoded by CEP68_RS30455 [WP_066623273_1] and CEP68_RS30440 [WP_066623277_1].
- H+ + NADPH + Ubiquinone -> NADP+ + Ubiquinol in the cytosol. QRr, encoded by CEP68_RS30665 [WP_066623195_1].
- NADH [cytosol] + NADP+ [cytosol] + 2 H+ [extracellular space] -> 2 H+ [cytosol] + NAD+ [cytosol] + NADPH [cytosol]. NAD(P) transhydrogenase (EC 1.6.1.1), encoded by CEP68_RS30455 [WP_066623273_1] and CEP68_RS30440 [WP_066623277_1].
- NADH [cytosol] + NADP+ [cytosol] + 2 H+ [periplasm] -> 2 H+ [cytosol] + NAD+ [cytosol] + NADPH [cytosol]. NAD(P) transhydrogenase (periplasm) (EC 1.6.1.1), encoded by CEP68_RS30455 [WP_066623273_1] and CEP68_RS30440 [WP_066623277_1].
- H+ + NADPH + Oxidized thioredoxin -> NADP+ + Reduced thioredoxin in the cytosol. Thioredoxin reductase (NADPH) (EC 1.8.1.9), encoded by trxB [WP_066623546_1] or trxA [WP_066625116_1] or ahpF [WP_066626518_1] or WP_066627302.1 or WP_088582928.1 or (trxA [WP_017506226_1] and trxB [WP_066623546_1]) or (trxB [WP_066623546_1] and trxA [WP_066625116_1]).
- 2 H+ [cytosol] + Menaquinol 8 [cytosol] + 0.5 O2 [cytosol] -> H2O [cytosol] + Menaquinone 8 [cytosol] + 2 H+ [periplasm]. Cytochrome oxidase bd (menaquinol-8: 2 protons) (periplasm), encoded by cydB [WP_066626290_1] and CEP68_RS19985 [WP_066626482_1].
- L-Lactate + Menaquinone 8 -> Menaquinol 8 + Pyruvate in the cytosol. L-Lactate dehydrogenase (menaquinone) (EC 1.1.2.3), encoded by lldD [WP_066624352_1].
- H+ + Menaquinone 8 + NADH -> Menaquinol 8 + NAD+ in the cytosol. NADH dehydrogenase (menaquinone-8 & 0 protons), encoded by wrbA [WP_066624754_1].
- H+ + Menaquinone 8 + NADPH -> Menaquinol 8 + NADP+ in the cytosol. NADPH Quinone Reductase (Menaquinone-8), encoded by wrbA [WP_066624754_1].

Genes: cydB, CEP68_RS19985, cyoC, cyoB, cyoD, WP_088582887.1, CEP68_RS28290, CEP68_RS23635, lldD, wrbA, CEP68_RS32470, CEP68_RS30455, CEP68_RS30440, CEP68_RS30665, trxB, trxA, ahpF, WP_066627302.1, WP_088582928.1